Organism: Cardamine hirsuta
Source: MapMan bin assignment (PLAZA 5.0)

Genes assigned to this bin (4):
CARHR063900, CARHR195380, CARHR038170, CARHR289670

MapMan bin: RNA processing > organelle machinery > RNA modification > C-to-U RNA editing > RNA editing factor (OZ)
Identifier: 16.11.3.3.3
Parent bin: RNA processing > organelle machinery > RNA modification > C-to-U RNA editing
